L-lysine biosynthesis via DAP pathway in Methylosinus trichosporium OB3b

Class: Amino-acid biosynthesis. Proteins placed by automatic annotation (unreviewed entries).

Sub-pathway: (S)-tetrahydrodipicolinate from L-aspartate
Step 1 of 4: aspartate kinase (EC 2.7.2.4). Genes: CQW49_02240 (A0A2D2CVY7)
  L-aspartate + ATP = 4-phospho-L-aspartate + ADP [RHEA:23776]
Step 2 of 4: aspartate-semialdehyde dehydrogenase (EC 1.2.1.11). Genes: asd (CQW49_17770, A0A2D2D3E4)
  L-aspartate 4-semialdehyde + phosphate + NADP(+) = 4-phospho-L-aspartate + NADPH + H(+) [RHEA:24284]
Step 3 of 4: 4-hydroxy-tetrahydrodipicolinate synthase (EC 4.3.3.7). Genes: dapA (CQW49_13400, A0A2D2D1A1)
  L-aspartate 4-semialdehyde + pyruvate = (2S,4S)-4-hydroxy-2,3,4,5-tetrahydrodipicolinate + H2O + H(+) [RHEA:34171]
Step 4 of 4: 4-hydroxy-tetrahydrodipicolinate reductase (EC 1.17.1.8). Genes: dapB (CQW49_21220, A0A2D2D582)
  (S)-2,3,4,5-tetrahydrodipicolinate + NAD(+) + H2O = (2S,4S)-4-hydroxy-2,3,4,5-tetrahydrodipicolinate + NADH + H(+) [RHEA:35323]
  (S)-2,3,4,5-tetrahydrodipicolinate + NADP(+) + H2O = (2S,4S)-4-hydroxy-2,3,4,5-tetrahydrodipicolinate + NADPH + H(+) [RHEA:35331]

Sub-pathway: LL-2,6-diaminopimelate from (S)-tetrahydrodipicolinate (succinylase route)
Step 1 of 3: 2,3,4,5-tetrahydropyridine-2,6-dicarboxylate N-succinyltransferase (EC 2.3.1.117). Genes: dapD (CQW49_16565, A0A2D2D2U7)
  (S)-2,3,4,5-tetrahydrodipicolinate + succinyl-CoA + H2O = (S)-2-succinylamino-6-oxoheptanedioate + CoA [RHEA:17325]
Step 3 of 3: succinyl-diaminopimelate desuccinylase (EC 3.5.1.18). Genes: dapE (CQW49_09480, A0A2D2CZF8)
  N-succinyl-(2S,6S)-2,6-diaminopimelate + H2O = (2S,6S)-2,6-diaminopimelate + succinate [RHEA:22608]

Sub-pathway: DL-2,6-diaminopimelate from LL-2,6-diaminopimelate
Step 1 of 1: diaminopimelate epimerase (EC 5.1.1.7). Genes: dapF (CQW49_00230, A0A2D2D544)
  (2S,6S)-2,6-diaminopimelate = meso-2,6-diaminopimelate [RHEA:15393]

Sub-pathway: L-lysine from DL-2,6-diaminopimelate
Step 1 of 1: diaminopimelate decarboxylase (EC 4.1.1.20). Genes: lysA (CQW49_10715, A0A2D2D002)
  meso-2,6-diaminopimelate + H(+) = L-lysine + CO2 [RHEA:15101]
